Mismatch repair - Halorussus limi
KEGG pathway halx03430
Organism: Halorussus limi (Prokaryotes > Archaea > Methanobacteriota > Halorussus)
The steps and any description are KEGG's general ones. This genome's genes are matched to them by orthology.
Class: Genetic Information Processing > Replication and repair

Genes
mutS (M0R89_08585): DNA mismatch repair protein MutS [K03555]
mutS (M0R89_09630): DNA mismatch repair protein MutS [K03555]
M0R89_05415: endonuclease MutS2 [K07456]
M0R89_20130: DNA mismatch repair protein [K07456]
mutL (M0R89_08535): DNA mismatch repair endonuclease MutL [K03572]
M0R89_04405: hypothetical protein [K03573]
M0R89_09425: ATP-dependent helicase [K03657; EC 5.6.2.4]
M0R89_10430: AAA family ATPase [K03657; EC 5.6.2.4]
M0R89_23145: ATP-dependent helicase [K03657; EC 5.6.2.4]
xseA (M0R89_21890): exodeoxyribonuclease VII large subunit [K03601; EC 3.1.11.6]
xseB (M0R89_21895): exodeoxyribonuclease VII small subunit [K03602; EC 3.1.11.6]
M0R89_06390: DHH family phosphoesterase [K07462; EC 3.1.-.-]
ligA (M0R89_07780): NAD-dependent DNA ligase LigA [K01972; EC 6.5.1.2]
M0R89_04410: DNA adenine methylase [K06223; EC 2.1.1.72]
M0R89_05360: DNA polymerase sliding clamp [K04802]
M0R89_09625: DNA polymerase sliding clamp [K04802]
M0R89_08330: single-stranded DNA binding protein [K07466]
M0R89_13980: ATP-dependent DNA ligase [K10747; EC 6.5.1.1, 6.5.1.6, 6.5.1.7]
